Organism: Acaryochloris thomasi RCC1774. Proteins placed by automatic annotation (unreviewed entries).

Sub-pathway: S-methyl-5-thio-alpha-D-ribose 1-phosphate from S-methyl-5'-thioadenosine (phosphorylase route)
Step 1 of 1: S-methyl-5'-thioadenosine phosphorylase (EC 2.4.2.28). Genes: mtnP_1 (C1752_03693, A0A2W1JFH8)
  S-methyl-5'-thioadenosine + phosphate = 5-(methylsulfanyl)-alpha-D-ribose 1-phosphate + adenine [RHEA:11852]

Sub-pathway: L-methionine from S-methyl-5-thio-alpha-D-ribose 1-phosphate
Step 1 of 6: S-methyl-5-thioribose-1-phosphate isomerase (EC 5.3.1.23). Genes: mtnA_1 (C1752_00775, A0A2W1JMW1)
  5-(methylsulfanyl)-alpha-D-ribose 1-phosphate = 5-(methylsulfanyl)-D-ribulose 1-phosphate [RHEA:19989]

Pathway: L-methionine biosynthesis via salvage pathway (amino-acid biosynthesis) in Acaryochloris thomasi RCC1774.
